Glycine, serine, alanine, and threonine metabolism in Porphyrobacter mercurialis Coronado
Subsystem of EMBL GEMs Porphyrobacter mercurialis Coronado, a genome-scale metabolic model of Porphyrobacter mercurialis Coronado. It holds 3 reactions and 3 genes.
The model file names no subsystems; reactions are grouped by the subsystem or pathway that their identifiers have in BiGG, VMH, KEGG or MetaCyc, so a group may be only a fragment of its pathway.

- L-Homoserine + Nicotinamide adenine dinucleotide <-> L-Aspartate 4-semialdehyde + H+ + Nicotinamide adenine dinucleotide - reduced in the cytosol. HSDx (EC 1.1.1.3), encoded by WP_039097013.1.
- L-Allo-threonine -> Acetaldehyde + Glycine in the cytosol. L-allo-Threonine Aldolase (EC 4.1.2.5), encoded by WP_039094877.1 or WP_039097040.1.
- L-Threonine -> Acetaldehyde + Glycine in the cytosol. Threonine aldolase (EC 4.1.2.5), encoded by WP_039094877.1 or WP_039097040.1.